Lysine metabolism in Tsukamurella pseudospumae JCM 13375
Subsystem of EMBL GEMs Tsukamurella pseudospumae JCM 13375, a genome-scale metabolic model of Tsukamurella pseudospumae JCM 13375. It holds 6 reactions and 9 genes.
The model file names no subsystems; reactions are grouped by the subsystem or pathway that their identifiers have in BiGG, VMH, KEGG or MetaCyc, so a group may be only a fragment of its pathway.

1. Lysine oxygenase, EC 1.13.12.2
   L-Lysine + O2 -> CO2 + H+ + H2O + 5-Aminopentanamide  (cytosol)
   Genes: WP_068744158.1

2. APENTAMAH, EC 3.5.1.30
   H2O + 5-Aminopentanamide -> 5-Aminopentanoate + Ammonia  (cytosol)
   Genes: WP_082777834.1

3. 5-aminopentanoate:2-oxoglutarate aminotransferase, EC 2.6.1.48
   2-Oxoglutarate + 5-Aminopentanoate <-> L-Glutamate + 5-Oxopentanoate  (cytosol)
   Genes: WP_068744387.1

4. Glutarate-semialdehyde:NAD+ oxidoreductase, EC 1.2.1.20
   H2O + NAD+ + 5-Oxopentanoate -> 2 H+ + NADH + Glutarate  (cytosol)
   Genes: WP_068523077.1 or WP_068571847.1 or WP_068573513.1 or WP_068574718.1 or WP_082789273.1

5. Glutaryl-CoA synthetase, EC 6.2.1.6
   ATP + CoA + Glutarate -> ADP + Phosphate + Glutaryl-CoA  (cytosol)

6. Glutaryl-CoA dehydrogenase (citosol), EC 1.3.99.7
   FAD + H+ + Glutaryl-CoA -> Crotonoyl-CoA + CO2 + FADH2  (cytosol)
   Genes: WP_068746864.1

Genes: WP_082777834.1, WP_068744387.1, WP_068746864.1, WP_068744158.1, WP_068523077.1, WP_068571847.1, WP_068573513.1, WP_068574718.1, WP_082789273.1